3-deoxy-D-manno-octulosonate biosynthesis in Filimonas lacunae

Class: Carbohydrate biosynthesis. Proteins placed by automatic annotation (unreviewed entries).

Sub-pathway: 3-deoxy-D-manno-octulosonate from D-ribulose 5-phosphate
Step 2 of 3: 3-deoxy-8-phosphooctulonate synthase (EC 2.5.1.55). Genes: SAMN05421788_11252 (A0A173MLB4)
  D-arabinose 5-phosphate + phosphoenolpyruvate + H2O = 3-deoxy-alpha-D-manno-2-octulosonate-8-phosphate + phosphate [RHEA:14053]
